Glycolysis in Ibidorhyncha struthersii

Class: Carbohydrate degradation. Proteins placed by automatic annotation (unreviewed entries).

Sub-pathway: D-glyceraldehyde 3-phosphate and glycerone phosphate from D-glucose
Step 1 of 4: hexokinase (EC 2.7.1.1); glucokinase (EC 2.7.1.2). Genes: Hk2_0 (IBISTR_R00860, A0A7K7TNT6), Hk2_1 (IBISTR_R08222, A0A7K7TVD8), Hk1_0 (IBISTR_R04444, A0A7K7TXE5), Hk1_1 (IBISTR_R04449, A0A7K7TY32), Gck (IBISTR_R08393, A0A7K7U9S3)
  D-glucose + ATP = D-glucose 6-phosphate + ADP + H(+) [RHEA:17825]
  a D-hexose + ATP = a D-hexose 6-phosphate + ADP + H(+) [RHEA:22740]
  D-fructose + ATP = D-fructose 6-phosphate + ADP + H(+) [RHEA:16125]
Step 2 of 4: glucose-6-phosphate isomerase (EC 5.3.1.9). Genes: Gpi (IBISTR_R14242, A0A7K7TRG8)
  alpha-D-glucose 6-phosphate = beta-D-fructose 6-phosphate [RHEA:11816]
Step 3 of 4: 6-phosphofructokinase (EC 2.7.1.11). Genes: Pfkm (IBISTR_R14456, A0A7K7TZ10), Pfkp (IBISTR_R14064, A0A7K7U2V6), Pfkl_0 (IBISTR_R10736, A0A7K7UI81), Pfkl_1 (IBISTR_R10738, A0A7K7UID0)
  beta-D-fructose 6-phosphate + ATP = beta-D-fructose 1,6-bisphosphate + ADP + H(+) [RHEA:16109]
Step 4 of 4: fructose-bisphosphate aldolase (EC 4.1.2.13). Genes: Aldob (IBISTR_R06505, A0A7K7TTY5), Aldoa (IBISTR_R07183, A0A7K7UEL3), Aldoc (IBISTR_R10654, A0A7K7UEN0)
  beta-D-fructose 1,6-bisphosphate = D-glyceraldehyde 3-phosphate + dihydroxyacetone phosphate [RHEA:14729]

Sub-pathway: D-glyceraldehyde 3-phosphate from glycerone phosphate
Step 1 of 1: triose-phosphate isomerase (EC 5.3.1.1); methylglyoxal synthase (EC 4.2.3.3). Genes: Tpi1 (IBISTR_R06480, A0A7K7UKL1)
  D-glyceraldehyde 3-phosphate = dihydroxyacetone phosphate [RHEA:18585]
  dihydroxyacetone phosphate = methylglyoxal + phosphate [RHEA:17937]

Sub-pathway: pyruvate from D-glyceraldehyde 3-phosphate
Step 1 of 5: glyceraldehyde-3-phosphate dehydrogenase (phosphorylating) (EC 1.2.1.12); glyceraldehyde-3-phosphate dehydrogenase (NAD(P)(+)) (phosphorylating) (EC 1.2.1.59). Genes: Gapdh (IBISTR_R09242, A0A7K7ULM1)
  D-glyceraldehyde 3-phosphate + phosphate + NAD(+) = (2R)-3-phospho-glyceroyl phosphate + NADH + H(+) [RHEA:10300]
  S-nitroso-L-cysteinyl-[GAPDH] + L-cysteinyl-[protein] = L-cysteinyl-[GAPDH] + S-nitroso-L-cysteinyl-[protein] [RHEA:66684]
Step 2 of 5: phosphoglycerate kinase (EC 2.7.2.3). Genes: Pgk (IBISTR_R12214, A0A7K7U099)
  (2R)-3-phosphoglycerate + ATP = (2R)-3-phospho-glyceroyl phosphate + ADP [RHEA:14801]
Step 4 of 5: phosphopyruvate hydratase (EC 4.2.1.11). Genes: Eno1 (IBISTR_R02932, A0A7K7UHH7)
  (2R)-2-phosphoglycerate = phosphoenolpyruvate + H2O [RHEA:10164]
Step 5 of 5: pyruvate kinase (EC 2.7.1.40). Genes: Pkm (IBISTR_R06556, A0A7K7U5V1)
  pyruvate + ATP = phosphoenolpyruvate + ADP + H(+) [RHEA:18157]

Not placed at a step:
Other members. Genes: Eno4 (IBISTR_R13690, A0A7K7U0Q1), Eno2 (IBISTR_R06481, A0A7K7UKZ1)
